Iron-sulfur cluster biosynthesis in Collybiopsis confluens

Class: Cofactor biosynthesis. Proteins placed by automatic annotation (unreviewed entries).

Other members. Genes: D9757_000168 (A0A8H5I365)
